# Phytohormone action > signalling peptides > CRP (cysteine-rich-peptide) category > EPF/EPFL-peptide activity > EPF/EPFL-precursor polypeptide

Organism: Sequoiadendron giganteum
Source: MapMan bin assignment (PLAZA 5.0)

Genes assigned to this bin (11):
SEGI_05053, SEGI_05943, SEGI_13003, SEGI_18732, SEGI_27344, SEGI_29314, SEGI_31850, SEGI_34139, SEGI_35115, SEGI_35416, SEGI_36325

Identifier: 11.10.2.3.1
Parent bin: Phytohormone action > signalling peptides > CRP (cysteine-rich-peptide) category > EPF/EPFL-peptide activity
